7,8-dihydroneopterin triphosphate biosynthesis in Acinetobacter kookii

Class: Cofactor biosynthesis. Proteins placed by automatic annotation (unreviewed entries).

Sub-pathway: 7,8-dihydroneopterin triphosphate from GTP
Step 1 of 1: GTP cyclohydrolase I (EC 3.5.4.16). Genes: folE (SAMN05421732_10641, A0A1G6L8F2)
  GTP + H2O = 7,8-dihydroneopterin 3'-triphosphate + formate + H(+) [RHEA:17473]
